L-leucine biosynthesis in Rhodoglobus vestalii

Class: Amino-acid biosynthesis. Proteins placed by automatic annotation (unreviewed entries).

Sub-pathway: L-leucine from 3-methyl-2-oxobutanoate
Step 1 of 4: 2-isopropylmalate synthase (EC 2.3.3.13). Genes: leuA (FB472_2783, A0A8H2PZX2)
  3-methyl-2-oxobutanoate + acetyl-CoA + H2O = (2S)-2-isopropylmalate + CoA + H(+) [RHEA:21524]
Step 2 of 4: 3-isopropylmalate dehydratase (EC 4.2.1.33). Genes: leuD (FB472_2515, A0A8H2PZ12), leuC (FB472_2514, A0A8H2PZN0)
  (2R,3S)-3-isopropylmalate = (2S)-2-isopropylmalate [RHEA:32287]
Step 3 of 4: 3-isopropylmalate dehydrogenase (EC 1.1.1.85). Genes: leuB (FB472_2483, A0A8H2PY30)
  (2R,3S)-3-isopropylmalate + NAD(+) = 4-methyl-2-oxopentanoate + CO2 + NADH [RHEA:32271]
Step 4 of 4: branched-chain-amino-acid transaminase (EC 2.6.1.42). Genes: FB472_2484 (A0A8H2KAU9)
  L-valine + 2-oxoglutarate = 3-methyl-2-oxobutanoate + L-glutamate [RHEA:24813]
  L-isoleucine + 2-oxoglutarate = (S)-3-methyl-2-oxopentanoate + L-glutamate [RHEA:24801]
  L-leucine + 2-oxoglutarate = 4-methyl-2-oxopentanoate + L-glutamate [RHEA:18321]
